MapMan bin: Nucleotide metabolism > pyrimidines > catabolism > 5'-nucleotidase
Species: Marchantia polymorpha
Database: MapMan bin assignment (PLAZA 5.0)
Identifier: 6.2.4.1
Parent bin: Nucleotide metabolism > pyrimidines > catabolism

Genes assigned to this bin (1):
- Mapoly0082s0075
